# Amino acid metabolism > biosynthesis > serine family > cysteine > O-acetylserine sulfydrylase (OASS)

Organism: Marchantia polymorpha
Source: MapMan bin assignment (PLAZA 5.0)

Genes assigned to this bin (1):
- Mapoly0008s0245

Identifier: 4.1.4.2.2
Parent bin: Amino acid metabolism > biosynthesis > serine family > cysteine
